One subsystem of EMBL GEMs Mycobacterium terrae CIP 104321, a genome-scale metabolic model of Mycobacterium terrae CIP 104321: 12 reactions and 8 genes.
The model file names no subsystems; reactions are grouped by the subsystem or pathway that their identifiers have in BiGG, VMH, KEGG or MetaCyc, so a group may be only a fragment of its pathway.

1. Palmitoyl CoA desaturase  n C160CoA   n C161CoA, EC 1.14.19.1
   H+ + NADPH + O2 + Palmitoyl-CoA (n-C16:0CoA) → 2 H2O + Hexadecenoyl-CoA (n-C16:1CoA) + NADP+  (cytosol)
   Genes: WP_085259126.1

2. Stearoyl CoA desaturase  n C180CoA   n C181CoA, EC 1.14.19.1
   H+ + NADPH + O2 + Stearoyl-CoA (n-C18:0CoA) → 2 H2O + NADP+ + Octadecenoyl-CoA (n-C18:1CoA)  (cytosol)
   Genes: WP_085261651.1 or WP_085262464.1

3. Fatty acid oxidation (tetradecanoate)
   ATP + 7 CoA + 6 FAD + 6 H2O + 6 NAD+ + Tetradecanoate (n-C14:0) → 7 Acetyl-CoA + AMP + 6 FADH2 + 6 H+ + 6 NADH + Diphosphate  (cytosol)
   Genes: WP_085258959.1 and WP_085258960.1 and WP_085260388.1 and WP_085260825.1

4. FAO10
   ATP + 9 CoA + 7 FAD + 8 H2O + 8 NAD+ + Octadecenoate (n-C18:1) → 9 Acetyl-CoA + AMP + 7 FADH2 + 8 H+ + 8 NADH + Diphosphate  (cytosol)
   Genes: WP_085258959.1 and WP_085258960.1 and WP_085260388.1 and WP_085260825.1

5. FAO11
   ATP + 8 CoA + 6 FAD + 7 H2O + Hexadecenoate (n-C16:1) + 7 NAD+ → 8 Acetyl-CoA + AMP + 6 FADH2 + 7 H+ + 7 NADH + Diphosphate  (cytosol)
   Genes: WP_085258959.1 and WP_085258960.1 and WP_085260388.1 and WP_085260825.1

6. Malonyl-CoA Decarboxylase cytoplasmic, EC 4.1.1.9
   H+ + Malonyl-CoA → Acetyl-CoA + CO2  (cytosol)
   Genes: WP_085259661.1

7. PLCD
   H2O + Phosphatidyl 1D myo inositol → 1,2-Diacyl-sn-glycerol (dihexadecanoyl, n-C16:0) + H+ + 1D-myo-Inositol 1-phosphate  (cytosol)

8. PLIPA1E160, EC 3.1.1.32
   H2O + Phosphatidylethanolamine (dihexadecanoyl, n-C16:0) → 2-Acyl-sn-glycero-3-phosphoethanolamine (n-C16:0) + H+ + Hexadecanoate (n-C16:0)  (cytosol)

9. Fatty acid oxidation (n-C16:0)
   ATP + 8 CoA + 7 FAD + 7 H2O + Hexadecanoate (n-C16:0) + 7 NAD+ → 8 Acetyl-CoA + AMP + 7 FADH2 + 7 H+ + 7 NADH + Diphosphate  (cytosol)
   Genes: WP_085258959.1 and WP_085258960.1 and WP_085260388.1 and WP_085260825.1

10. PLIPA1E180, EC 3.1.1.32
   H2O + Phosphatidylethanolamine (dioctadecanoyl, n-C18:0) → 2-Acyl-sn-glycero-3-phosphoethanolamine (n-C18:0) + H+ + Octadecanoate (n-C18:0)  (cytosol)

11. Fatty acid oxidation (octadecanoate)
   ATP + 9 CoA + 8 FAD + 8 H2O + 8 NAD+ + Octadecanoate (n-C18:0) → 9 Acetyl-CoA + AMP + 8 FADH2 + 8 H+ + 8 NADH + Diphosphate  (cytosol)
   Genes: WP_085258959.1 and WP_085258960.1 and WP_085260388.1 and WP_085260825.1

12. FAS200
   3 H+ + Malonyl-CoA + 2 NADPH + Octadecanoate (n-C18:0) → CO2 + CoA + H2O + 2 NADP+ + Arachidic acid  (cytosol)

Subsystem: Fatty Acid Metabolism